Pinene, camphor and geraniol degradation - Xanthomonas vasicola pv. vasculorum
KEGG pathway xva00907
Organism: Xanthomonas vasicola pv. vasculorum (Prokaryotes > Bacteria > other Gammaproteobacteria > Xanthomonas)
Genes are placed on KEGG's reference pathway by orthology. The organism may not use every step.
Class: Metabolism > Metabolism of terpenoids and polyketides

## Reactions
- 3-Hydroxy-3-(4-methylpent-3-en-1-yl)glutaryl-CoA => 7-Methyl-3-oxo-6-octenoyl-CoA. 3-Hydroxy-3-(4-methylpent-3-en-1-yl)glutaryl-CoA <=> 7-Methyl-3-oxo-6-octenoyl-CoA + Acetate (R08090, EC 4.1.3.4). Catalysed by hydroxymethylglutaryl-CoA lyase: C7V42_12715.
- 7-Methyl-3-oxo-6-octenoyl-CoA => 5-Methylhex-4-enoyl-CoA. 7-Methyl-3-oxo-6-octenoyl-CoA + CoA <=> 5-Methylhex-4-enoyl-CoA + Acetyl-CoA (R08091, EC 2.3.1.16). Catalysed by acetyl-CoA acyltransferase: C7V42_11880.
- (2E)-5-Methylhexa-2,4-dienoyl-CoA => 3-Hydroxy-5-methylhex-4-enoyl-CoA. (2E)-5-Methylhexa-2,4-dienoyl-CoA + H2O <=> 3-Hydroxy-5-methylhex-4-enoyl-CoA (R08093, EC 4.2.1.17). Catalysed by 3-hydroxyacyl-CoA dehydrogenase / enoyl-CoA hydratase / 3-hydroxybutyryl-CoA epimerase: C7V42_07140.
- 3-Hydroxy-5-methylhex-4-enoyl-CoA => 5-Methyl-3-oxo-4-hexenoyl-CoA. 3-Hydroxy-5-methylhex-4-enoyl-CoA + NAD+ <=> 5-Methyl-3-oxo-4-hexenoyl-CoA + NADH + H+ (R08094, EC 1.1.1.35). Catalysed by 3-hydroxyacyl-CoA dehydrogenase / enoyl-CoA hydratase / 3-hydroxybutyryl-CoA epimerase: C7V42_07140.
- 5-Methyl-3-oxo-4-hexenoyl-CoA => 3-Methylcrotonyl-CoA. 5-Methyl-3-oxo-4-hexenoyl-CoA + CoA <=> 3-Methylcrotonyl-CoA + Acetyl-CoA (R08095, EC 2.3.1.16). Catalysed by acetyl-CoA acyltransferase: C7V42_11880.
- cis-2-Methyl-5-isopropylhexa-2,5-dienoyl-CoA => 3-Hydroxy-2,6-dimethyl-5-methylene-heptanoyl-CoA. cis-2-Methyl-5-isopropylhexa-2,5-dienoyl-CoA + H2O <=> 3-Hydroxy-2,6-dimethyl-5-methylene-heptanoyl-CoA (R06411, EC 4.2.1.17). Catalysed by 3-hydroxyacyl-CoA dehydrogenase / enoyl-CoA hydratase / 3-hydroxybutyryl-CoA epimerase: C7V42_07140.
- trans-2-Methyl-5-isopropylhexa-2,5-dienoyl-CoA => 3-Hydroxy-2,6-dimethyl-5-methylene-heptanoyl-CoA. trans-2-Methyl-5-isopropylhexa-2,5-dienoyl-CoA + H2O <=> 3-Hydroxy-2,6-dimethyl-5-methylene-heptanoyl-CoA (R06412, EC 4.2.1.17). Catalysed by 3-hydroxyacyl-CoA dehydrogenase / enoyl-CoA hydratase / 3-hydroxybutyryl-CoA epimerase: C7V42_07140.
- Links (R)-(+)-Citronellal and Citronellate. (R)-(+)-Citronellal + NAD+ + H2O <=> Citronellate + NADH + H+ (R08087, EC 1.2.1.-). Catalysed by citronellol/citronellal dehydrogenase: C7V42_17680.
- Links (S)-(-)-Citronellal and Citronellate. (S)-(-)-Citronellal + NAD+ + H2O <=> Citronellate + NADH + H+ (R08096, EC 1.2.1.-). Catalysed by citronellol/citronellal dehydrogenase: C7V42_17680.
- Links beta-Citronellol and (R)-(+)-Citronellal. beta-Citronellol + NAD+ <=> (R)-(+)-Citronellal + NADH + H+ (R10125, EC 1.1.1.-). Catalysed by citronellol/citronellal dehydrogenase: C7V42_17680.
- Links (-)-Citronellol and (S)-(-)-Citronellal. (-)-Citronellol + NAD+ <=> (S)-(-)-Citronellal + NADH + H+ (R10126, EC 1.1.1.-). Catalysed by citronellol/citronellal dehydrogenase: C7V42_17680.
